A KEGG organism pathway
Organism: Pseudochrobactrum sp. XF203 (Prokaryotes > Bacteria > Alphaproteobacteria > Pseudochrobactrum)
Genes are placed on KEGG's reference pathway by orthology. The organism may not use every step.

[Genes]
LDL70_13280: 5-formyltetrahydrofolate cyclo-ligase [K01934; EC 6.3.3.2]
LDL70_09920: dihydrofolate reductase [K00287; EC 1.5.1.3]
LDL70_05080: serine hydroxymethyltransferase [K00600; EC 2.1.2.1]
LDL70_09925: thymidylate synthase [K00560; EC 2.1.1.45]
metH (LDL70_00855): (GenBank) methionine synthase [K00548; EC 2.1.1.13]

Name of this pathway: Folate transport and metabolism - Pseudochrobactrum sp. XF203
KEGG pathway psxf04981
Class: Organismal Systems > Digestive system
